A KEGG organism pathway
Organism: Propithecus coquereli (Coquerel's sifaka) (Eukaryotes > Animals > Mammals > Primates)
Projected from a reference pathway through KEGG orthologs, so not all of it need apply to this organism.

Reaction sequence 1
Step 1: L-Glutamate => 4-Aminobutanoate. L-Glutamate <=> 4-Aminobutanoate + CO2 (R00261, EC 4.1.1.15). Catalysed by glutamate decarboxylase: GAD1 (105815588), GAD2 (105818759).
Step 2: 4-Aminobutanoate <=> Succinate semialdehyde. 4-Aminobutanoate + 2-Oxoglutarate <=> Succinate semialdehyde + L-Glutamate (R01648, EC 2.6.1.19). Catalysed by 4-aminobutyrate aminotransferase / (S)-3-amino-2-methylpropionate transaminase: ABAT (105813146).
Step 3: Succinate semialdehyde => Succinate. Succinate semialdehyde + NAD+ + H2O <=> Succinate + NADH + H+ (R00713, EC 1.2.1.24). Catalysed by succinate-semialdehyde dehydrogenase: ALDH5A1 (105805717).

Reaction sequence 2 (genes listed for only part of it)
Step 1: Acetyl-CoA <=> Acetoacetyl-CoA. 2 Acetyl-CoA <=> CoA + Acetoacetyl-CoA (R00238, EC 2.3.1.9). Catalysed by acetyl-CoA C-acetyltransferase: ACAT2 (105812391), ACAT1 (105822278).
Step 2: Acetoacetyl-CoA + Acetyl-CoA => (S)-3-Hydroxy-3-methylglutaryl-CoA. (S)-3-Hydroxy-3-methylglutaryl-CoA + CoA <=> Acetyl-CoA + H2O + Acetoacetyl-CoA (R01978, EC 2.3.3.10). Catalysed by hydroxymethylglutaryl-CoA synthase: HMGCS2 (105809615), HMGCS1 (105826764).
Step 3: (S)-3-Hydroxy-3-methylglutaryl-CoA => Acetoacetate + Acetyl-CoA. (S)-3-Hydroxy-3-methylglutaryl-CoA <=> Acetyl-CoA + Acetoacetate (R01360, EC 4.1.3.4). Catalysed by hydroxymethylglutaryl-CoA lyase: HMGCLL1 (105813896), HMGCL (105815690).
Step 4: Acetoacetate <=> (R)-3-Hydroxybutanoate. (R)-3-Hydroxybutanoate + NAD+ <=> Acetoacetate + NADH + H+ (R01361, EC 1.1.1.30). Catalysed by 3-hydroxybutyrate dehydrogenase: BDH1 (105807093).
Step 5: From the product of step 3: Acetoacetate => Acetone. Reaction R01366. No gene is listed for this step.

Further reactions
* Acetoacetate <=> Acetoacetyl-CoA. Succinyl-CoA + Acetoacetate <=> Succinate + Acetoacetyl-CoA (R00410, EC 2.8.3.5). Catalysed by 3-oxoacid CoA-transferase: 105812268, 105812325, 105812338, OXCT1 (105814576).
* Acetoacetate => Acetoacetyl-CoA. ATP + Acetoacetate + CoA <=> AMP + Diphosphate + Acetoacetyl-CoA (R01357, EC 6.2.1.16). Catalysed by acetoacetyl-CoA synthetase: AACS (105825668).
* Butanoyl-CoA => Crotonoyl-CoA. Butanoyl-CoA + FAD <=> FADH2 + Crotonoyl-CoA (R01175, EC 1.3.8.1). Catalysed by butyryl-CoA dehydrogenase: ACADS (105815089).
* Butanoic acid => Butanoyl-CoA. ATP + Butanoic acid + CoA <=> AMP + Diphosphate + Butanoyl-CoA (R01176, EC 6.2.1.2). Catalysed by medium-chain acyl-CoA synthetase: ACSM4 (105810899), ACSM6 (105810916), ACSM3 (105810935), ACSM5 (105813160), 105813179; medium-chain acyl-CoA ligase / lipoate-activating enzyme: ACSM1 (105812926).
* Crotonoyl-CoA <=> (S)-3-Hydroxybutanoyl-CoA. (S)-3-Hydroxybutanoyl-CoA <=> Crotonoyl-CoA + H2O (R03026, EC 4.2.1.17). Catalysed by enoyl-CoA hydratase: ECHS1 (105823476); enoyl-CoA hydratase / 3-hydroxyacyl-CoA dehydrogenase / 3,2-trans-enoyl-CoA isomerase: EHHADH (105808288); enoyl-CoA hydratase / long-chain 3-hydroxyacyl-CoA dehydrogenase: HADHA (105816928).
* (S)-3-Hydroxybutanoyl-CoA <=> Acetoacetyl-CoA. (S)-3-Hydroxybutanoyl-CoA + NAD+ <=> Acetoacetyl-CoA + NADH + H+ (R01975, EC 1.1.1.35). Catalysed by 3-hydroxyacyl-CoA dehydrogenase: HADH (105818970); enoyl-CoA hydratase / 3-hydroxyacyl-CoA dehydrogenase / 3,2-trans-enoyl-CoA isomerase: EHHADH.
* 2-Oxoglutarate => 2-Hydroxyglutarate. 2-Hydroxyglutarate + FAD <=> 2-Oxoglutarate + FADH2 (R03534, EC 1.1.99.2). Catalysed by 2-hydroxyglutarate dehydrogenase: L2HGDH (105825869).

Compounds on the reference map, across all species
Pyruvate; Acetyl-CoA; L-Glutamate; 2-Oxoglutarate; Succinate; Succinyl-CoA; Fumarate; Methanol; Butanoyl-CoA; Acetoacetate; Acetone; Succinate semialdehyde; Butanoic acid; Acetoacetyl-CoA; 4-Aminobutanoate; (S)-3-Hydroxy-3-methylglutaryl-CoA; (R)-Malate; Diacetyl; (R)-Acetoin; Crotonoyl-CoA; 4-Hydroxybutanoic acid; (R)-3-Hydroxybutanoate; (S)-3-Hydroxybutanoyl-CoA; Maleic acid; Butanal; (S)-Acetoin; Propan-2-ol; Vinylacetyl-CoA; Glutaconyl-1-CoA; Butanoylphosphate; 2-Hydroxyglutarate; (R,R)-Butane-2,3-diol; (S,S)-Butane-2,3-diol; 2-Hydroxyglutaryl-CoA; (R)-3-Hydroxybutanoyl-CoA; (R)-3-((R)-3-Hydroxybutanoyloxy)butanoate; (S)-2-Acetolactate; 1-Butanol; Poly-beta-hydroxybutyrate; 3-Butynoate; 3-Butyn-1-al; 3-Butyn-1-ol; 4-Hydroxybutyryl-CoA; Methyl acetate; meso-2,3-Butanediol; Propane; Butane

The pathway described above: Butanoate metabolism - Propithecus coquereli (Coquerel's sifaka)
KEGG pathway pcoq00650
Class: Metabolism > Carbohydrate metabolism

Modules complete in this genome
* GABA (gamma-Aminobutyrate) shunt (M00027)

Related pathways
* Glycolysis / Gluconeogenesis; Citrate cycle (TCA cycle); Alanine, aspartate and glutamate metabolism; Arginine and proline metabolism; Pyruvate metabolism; Vitamin B6 metabolism
